# Exopolysaccharide biosynthesis - Kytococcus sedentarius
KEGG pathway kse00543
Organism: Kytococcus sedentarius (Prokaryotes > Bacteria > Actinomycetota > Kytococcus)
Genes are placed on KEGG's reference pathway by orthology. The organism may not use every step.
Class: Metabolism > Glycan biosynthesis and metabolism

Extracellular polysaccharides or exopolysaccharides (EPS) are diverse macromolecules synthesized by microorganisms and secreted into the surrounding environment. Major parts of biofilms for bacterial communities are formed by exopolysaccharides, such as colonic acid, alginate, Psl polysaccharide, poly-N-acetyl-glucosamine and vibrio polysaccharide. Other examples of EPSs include amylovoran and stewartan in plant-pathogenic bacteria, as well as industrially used xanthan.

Genes
* Ksed_18290: UDP-N-acetylmuramyl pentapeptide phosphotransferase/UDP-N-acetylglucosamine-1-phosphate transferase [K02851; EC 2.7.8.33, 2.7.8.35]
* Ksed_26170: serine O-acetyltransferase [K00640; EC 2.3.1.30]
* Ksed_08480: glycosyl transferase [K16557; EC 2.4.-.-]
